Biosynthesis of 12-, 14- and 16-membered macrolides - Streptomyces liliifuscus
KEGG pathway slf00522
Organism: Streptomyces liliifuscus (Prokaryotes > Bacteria > Actinomycetota > Streptomyces)
Derived from the reference map by orthology, which does not show that the pathway is active here.
Class: Metabolism > Metabolism of terpenoids and polyketides

Reactions
* Protomycinolide IV => Mycinamicin VIII. dTDP-D-desosamine + Protomycinolide IV <=> Mycinamicin VIII + dTDP (R10876, EC 2.4.1.-). Catalysed by protomycinolide IV desosaminyltransferase: JEQ17_40440.
